AGORA2 Paenibacillus antibioticophila GD11: Pyrimidine catabolism
Organism: Paenibacillus antibioticophila GD11
12 reactions and 6 genes.
Reactions are grouped by the subsystem they have in other AGORA2 strains.

- dCMP + H2O + H+ ⇌ dUMP + Ammonium in the cytoplasm. DCMP Deaminase (EC 3.5.4.12), encoded by TX85_RS12170.
- dUMP + H2O → Deoxyuridine + phosphate in the cytoplasm. 5-Nucleotidase (dUMP) (EC 3.1.3.5, 3.1.3.89), encoded by TX85_RS04310.
- dUTP + H2O → dUMP + H+ + Diphosphate in the cytoplasm. DUTP Diphosphatase (EC 3.6.1.-, 3.6.1.23, 3.6.1.9), encoded by TX85_RS07145.
- dCMP + H2O → Deoxycytidine + phosphate in the cytoplasm. 5-Nucleotidase (dCMP) (EC 3.1.3.5, 3.1.3.89), encoded by TX85_RS04310.
- Deoxycytidine + H2O + H+ → Deoxyuridine + Ammonium in the cytoplasm. Deoxycytidine Deaminase (EC 3.5.4.5), encoded by TX85_RS11985.
- CMP + H2O → Cytidine + phosphate in the cytoplasm. 5-Nucleotidase (CMP) (EC 3.1.3.5, 3.1.3.91), encoded by TX85_RS04310.
- Cytidine + H2O + H+ → Ammonium + Uridine in the cytoplasm. Cytidine Deaminase (EC 3.5.4.5), encoded by TX85_RS11985.
- phosphate + Uridine ⇌ alpha-D-Ribose 1-phosphate + uracil in the cytoplasm. Pyrimidine-Nucleoside Phosphorylase (Uracil) (EC 2.4.2.2, 2.4.2.3), encoded by TX85_RS10560.
- cytosine + alpha-D-Ribose 1-phosphate ⇌ Cytidine + phosphate in the cytoplasm. pyrimidine nucleoside phosphorylase cytosine (EC 2.4.2.2), encoded by TX85_RS10560.
- dTMP + H2O → phosphate + Thymidine in the cytoplasm. 5-Nucleotidase (dTMP) (EC 3.1.3.35, 3.1.3.5, 3.1.3.89), encoded by TX85_RS04310.
- H2O + P1,P4-Bis(5-uridyl) tetraphosphate; UppppU ⇌ 2 H+ + UMP + UTP in the cytoplasm. P1,P4-Bis(5-nucleosyl)-tetraphosphate nucleotidohydrolase (EC 3.6.1.17), encoded by TX85_RS12030.
- H2O + UMP → phosphate + Uridine in the cytoplasm. 5-Nucleotidase (UMP) (EC 3.1.3.5), encoded by TX85_RS04310.